# RNA biosynthesis > transcriptional regulation > C2C2 transcription factor superfamily > transcription factor (DOF)

Organism: Cenchrus purpureus
Source: MapMan bin assignment (PLAZA 5.0)

Genes assigned to this bin (66):
- GWHGAORA001655
- GWHGAORA001681
- GWHGAORA003129
- GWHGAORA003565
- GWHGAORA004747
- GWHGAORA005732
- GWHGAORA005735
- GWHGAORA007800
- GWHGAORA007803
- GWHGAORA011209
- GWHGAORA011848
- GWHGAORA014190
- GWHGAORA014267
- GWHGAORA016022
- GWHGAORA016548
- GWHGAORA017945
- GWHGAORA018469
- GWHGAORA018756
- GWHGAORA018860
- GWHGAORA018875
- GWHGAORA019741
- GWHGAORA020315
- GWHGAORA020728
- GWHGAORA021812
- GWHGAORA024788
- GWHGAORA024973
- GWHGAORA026369
- GWHGAORA027098
- GWHGAORA030813
- GWHGAORA033005
- GWHGAORA033097
- GWHGAORA034909
- GWHGAORA034942
- GWHGAORA035044
- GWHGAORA038075
- GWHGAORA038537
- GWHGAORA039622
- GWHGAORA039648
- GWHGAORA040988
- GWHGAORA041874
- GWHGAORA041974
- GWHGAORA044866
- GWHGAORA045549
- GWHGAORA047963
- GWHGAORA048991
- GWHGAORA049993
- GWHGAORA050366
- GWHGAORA050817
- GWHGAORA051736
- GWHGAORA051881
- GWHGAORA052149
- GWHGAORA052497
- GWHGAORA054631
- GWHGAORA054645
- GWHGAORA055451
- GWHGAORA055464
- GWHGAORA056338
- GWHGAORA059006
- GWHGAORA060216
- GWHGAORA060397
- GWHGAORA060546
- GWHGAORA062676
- GWHGAORA062691
- GWHGAORA062707
- GWHGAORA063630
- GWHGAORA064764

Identifier: 15.5.1.5
Parent bin: RNA biosynthesis > transcriptional regulation > C2C2 transcription factor superfamily
